Urea cycle in Tengunoibacter tsumagoiensis

Class: Nitrogen metabolism. Proteins placed by automatic annotation (unreviewed entries).

Sub-pathway: L-ornithine and urea from L-arginine
Step 1 of 1: arginase (EC 3.5.3.1). Genes: KTT_02030 (A0A401ZUB5)
  L-arginine + H2O = urea + L-ornithine [RHEA:20569]
